Phenylpropanoid biosynthesis in Taeniopygia guttata
Subsystem of Path2Models BMID000000140511, a genome-scale metabolic model of Taeniopygia guttata. It holds 3 reactions and 1 gene.
The model assigns no subsystems; reactions are grouped by the KEGG pathway of their KEGG reaction, so a group may be only a fragment of its pathway. Arrows are two-way because the pipeline did not curate directions.

- 4-hydroxycinnamyl alcohol <=> p-hydroxyphenyl lignin in the intracellular. Donor:hydrogen-peroxide oxidoreductase (EC 1.11.1.21, 1.11.1.7), encoded by PRDX6.
- coniferol <=> guaiacyl lignin in the intracellular. Donor:hydrogen-peroxide oxidoreductase (EC 1.11.1.21, 1.11.1.7), encoded by PRDX6.
- sinapyl alcohol <=> syringal lignin in the intracellular. Donor:hydrogen-peroxide oxidoreductase (EC 1.11.1.21, 1.11.1.7), encoded by PRDX6.